Organism: Micromonospora taraxaci. Proteins placed by automatic annotation (unreviewed entries).

Sub-pathway: L-tryptophan from chorismate
Step 1 of 5: anthranilate synthase (EC 4.1.3.27). Genes: trpE (FHU34_112096, A0A561VYR1)
  chorismate + L-glutamine = anthranilate + pyruvate + L-glutamate + H(+) [RHEA:21732]
Step 2 of 5: anthranilate phosphoribosyltransferase (EC 2.4.2.18). Genes: trpD (FHU34_111960, A0A561VYE2)
  N-(5-phospho-beta-D-ribosyl)anthranilate + diphosphate = 5-phospho-alpha-D-ribose 1-diphosphate + anthranilate [RHEA:11768]
Step 4 of 5: indole-3-glycerol-phosphate synthase (EC 4.1.1.48). Genes: trpC (FHU34_112099, A0A561VYS3)
  1-(2-carboxyphenylamino)-1-deoxy-D-ribulose 5-phosphate + H(+) = (1S,2R)-1-C-(indol-3-yl)glycerol 3-phosphate + CO2 + H2O [RHEA:23476]
Step 5 of 5: tryptophan synthase (EC 4.2.1.20). Genes: trpB (FHU34_112100, A0A561VYS1), trpA (FHU34_112101, A0A561VYU3), trpB (FHU34_114144, A0A561W4K3)
  (1S,2R)-1-C-(indol-3-yl)glycerol 3-phosphate + L-serine = D-glyceraldehyde 3-phosphate + L-tryptophan + H2O [RHEA:10532]

Pathway: L-tryptophan biosynthesis (amino-acid biosynthesis) in Micromonospora taraxaci.
